Cell cycle organisation > organelle division > plastid division > peptidoglycan system > UDP-N-acetylmuramic acid pentapeptide formation > enzyme MurF
Solanum lycopersicum, MapMan bin assignment (PLAZA 5.0)

Identifier: 13.6.1.8.2.4
Parent bin: Cell cycle organisation > organelle division > plastid division > peptidoglycan system > UDP-N-acetylmuramic acid pentapeptide formation

Genes assigned to this bin (1):
- Solyc04g008880.4
